Riboflavin/FAD biosynthesis in Halodesulfurarchaeum formicicum HTSR1

Genome GCF_001767315.1 (Euryarchaeota); 8 of 12 orthologous groups present.

- gch3, Archaeal GTP cyclohydrolase III (COG2429; EC 3.5.4.29): HTSR_RS04465 (WP_070364819.1, 255 aa)
- ArfB, 2-amino-5-formylamino-6-ribosylaminopyrimidin-4-one 5'-monophosphate deformylase (COG1402; EC 3.5.1.102): HTSR_RS08670 (WP_070365594.1, 244 aa), HTSR_RS10225 (WP_157754350.1, 253 aa)
- RibD2, 5-amino-6-(5-phosphoribosylamino)uracil reductase (COG1985; EC 1.1.1.193): HTSR_RS03640 (WP_070364666.1, 220 aa)
- RibB, 3,4-dihydroxy-2-butanone 4-phosphate synthase (COG0108; EC 4.1.99.12): HTSR_RS08795 (WP_070365615.1, 223 aa)
- RibE, 6,7-dimethyl-8-ribityllumazine synthase (COG0054; EC 2.5.1.78): HTSR_RS05795 (WP_070365060.1, 133 aa)
- RibC, Riboflavin synthase (COG0307; EC 2.5.1.9): HTSR_RS07830 (WP_070365442.1, 200 aa)
- RifK, Archaeal riboflavin kinase (COG1339; EC 2.7.1.161): HTSR_RS08800 (WP_070365616.1, 235 aa)
- RibL, FAD synthase (COG0615; EC 2.7.7.2): HTSR_RS05470 (WP_070364999.1, 144 aa)
Not found in this genome: ribA (COG0807), RibD1 (COG0117), RibCA (COG1731), RibF1 (COG0196)
